EMBL GEMs Helicobacter suis HS1: Lipopolysaccharide Biosynthesis / Recycling
Organism: Helicobacter suis HS1
36 reactions and 12 genes.
The model file names no subsystems; reactions are grouped by the subsystem or pathway that their identifiers have in BiGG, VMH, KEGG or MetaCyc, so a group may be only a fragment of its pathway.

- D-Arabinose 5-phosphate + H2O + Phosphoenolpyruvate → 3-Deoxy-D-manno-octulosonate 8-phosphate + Phosphate in the cytosol. 3-deoxy -D-manno-octulosonic -acid 8-phosphate synthase (EC 2.5.1.55), encoded by WP_006564440.1.
- H2O + 3-Deoxy-D-manno-octulosonate 8-phosphate → 3-Deoxy-D-manno-2-octulosonate + Phosphate in the cytosol. 3-deoxy-manno-octulosonate-8-phosphatase (EC 3.1.3.45), encoded by HXS61_RS02260 [WP_073115491_1].
- Sedoheptulose 7-phosphate → D-Glycero-D-manno-heptose 7-phosphate in the cytosol. Sedoheptulose 7-phosphate isomerase (EC 5.3.1.28), encoded by WP_040499199.1.
- ATP + D-Glycero-D-manno-heptose 7-phosphate → ADP + D-Glycero-D-manno-heptose 1,7-bisphosphate + H+ in the cytosol. D-glycero-D-manno-heptose 7-phosphate kinase, encoded by WP_006564928.1.
- D-Glycero-D-manno-heptose 1,7-bisphosphate + H2O → D-Glycero-D-manno-heptose 1-phosphate + Phosphate in the cytosol. D-glycero-D-manno-heptose 1,7-bisphosphate phosphatase, encoded by gmhB [WP_006564930_1].
- ATP + D-Glycero-D-manno-heptose 1-phosphate + H+ → ADP-D-glycero-D-manno-heptose + Diphosphate in the cytosol. D-glycero-D-manno-hepose 1-phosphate adenyltransferase (EC 2.7.7.70), encoded by WP_006564928.1.
- ADP-D-glycero-D-manno-heptose → ADP-L-glycero-D-manno-heptose in the cytosol. ADP-D-glycero-D-manno-heptose epimerase (EC 5.1.3.20), encoded by rfaD [WP_006564929_1].
- ADP-L-glycero-D-manno-heptose + KDO(2)-lipid (A) → ADP + H+ + Heptosyl-kdo2-lipidA in the cytosol. Heptosyltransferase I (LPS core synthesis) (EC 2.4), encoded by WP_080552468.1.
- ADP-L-glycero-D-manno-heptose + Heptosyl-kdo2-lipidA → ADP + H+ + Heptosyl-heptosyl-kdo2-lipidA in the cytosol. Heptosyltransferase II (LPS core synthesis) (EC 2), encoded by waaF [WP_006564554_1].
- Heptosyl-heptosyl-kdo2-lipidA + UDPglucose → H+ + UDP + Glucosyl-heptosyl-heptosyl-kdo2-lipidA in the cytosol. Glucosyltransferase (LPS core synthesis) (glucosyl-(1->4Hep1)-heptosyl-(1->3)-heptosyl-(1->5)-kdo2-lipidA), no gene assigned.
- ADP-L-glycero-D-manno-heptose + Glucosyl-heptosyl-heptosyl-kdo2-lipidA → ADP + H+ + Heptosyl-glucosyl-heptosyl-heptosyl-kdo2-lipidA in the cytosol. Heptosyltransferase (LPS core synthesis) (heptosyl-(1->3Hep2)-glucosyl-(1->4Hep1)-heptosyl-(1->3)-heptosyl-(1->5)-kdo2-lipidA), no gene assigned.
- ATP [cytosol] + H2O [cytosol] + Heptosyl-glucosyl-heptosyl-heptosyl-kdo2-lipidA [cytosol] → ADP [cytosol] + H+ [cytosol] + Phosphate [cytosol] + Heptosyl-glucosyl-heptosyl-heptosyl-kdo2-lipidA [periplasm]. Geobacter metallireucens modelified lipid A transport via ABC system (periplasm), encoded by HXS61_RS05405 [WP_006564094_1].
- Undecaprenyl phosphate-4-amino-4-deoxy-L-arabinose + Heptosyl-glucosyl-heptosyl-heptosyl-kdo2-lipidA → Undecaprenyl phosphate + 4-Amino-4-deoxy-L-arabinose modified core oligosaccharide lipid A (G. metallireducens, variant 1) in the periplasm. 4-amino-4-deoxy-L-arabinotransferase (LPS lipid A modification, periplasmic face of membrane)), no gene assigned.
- ATP [cytosol] + H2O [cytosol] + 4-Amino-4-deoxy-L-arabinose modified core oligosaccharide lipid A (G. metallireducens, variant 1) [periplasm] → ADP [cytosol] + H+ [cytosol] + Phosphate [cytosol] + 4-Amino-4-deoxy-L-arabinose modified core oligosaccharide lipid A (G. metallireducens, variant 1) [extracellular space]. G. metallireducens core lipid A transport via ABC system (periplasm to extracellular), no gene assigned.
- Undecaprenyl phosphate [periplasm] → Undecaprenyl phosphate [cytosol]. Undecaprenyl phosphate transport (cytoplasm to periplasm), no gene assigned.
- Undecaprenyl phosphate + UDPgalactose → UMP + Undecaprenyl-diphosphate-galactose in the cytosol. Galactosyltransferase LPS O antigen biosynthesis, no gene assigned.
- DTDP-L-rhamnose + Undecaprenyl-diphosphate-galactose → DTDP + H+ + Undecaprenyl-diphosphate-galactose-rhamnose in the cytosol. Rhamnosyl transferase LPS O antigen biosynthesis, no gene assigned.
- GDP-D-mannose + Undecaprenyl-diphosphate-galactose-rhamnose → GDP + H+ + Undecaprenyl-diphosphate-galactose-rhamnose-mannose in the cytosol. Mannosyl transferase LPS O antigen biosynthesis, no gene assigned.
- Undecaprenyl-diphosphate-galactose-rhamnose-mannose + CDP-abequose → CDP + H+ + Undecaprenyl diphosphate galactose-rhamnose-mannose-abequose in the cytosol. Abequosyl transferase LPS O antigen biosynthesis, no gene assigned.
- (R)-3-Hydroxytetradecanoyl-[acyl-carrier protein] + UDP-N-acetyl-D-glucosamine ⇌ Acyl carrier protein + UDP-3-O-(3-hydroxytetradecanoyl)-N-acetylglucosamine in the cytosol. UDP-N-acetylglucosamine acyltransferase (EC 2.3.1.129), no gene assigned.
- H2O + UDP-3-O-(3-hydroxytetradecanoyl)-N-acetylglucosamine → Acetate + UDP-3-O-(3-hydroxytetradecanoyl)-D-glucosamine in the cytosol. UDP-3-O-acetylglucosamine deacetylase (EC 3.5.1.108), no gene assigned.
- (R)-3-Hydroxytetradecanoyl-[acyl-carrier protein] + UDP-3-O-(3-hydroxytetradecanoyl)-D-glucosamine → Acyl carrier protein + H+ + UDP-2,3-bis(3-hydroxytetradecanoyl)glucosamine in the cytosol. UDP-3-O-(3-hydroxymyristoyl)glucosamine acyltransferase (EC 2.3.1.191), no gene assigned.
- 2,3-Bis(3-hydroxytetradecanoyl)-beta-D-glucosaminyl 1-phosphate + UDP-2,3-bis(3-hydroxytetradecanoyl)glucosamine → H+ + Lipid A Disaccharide + UDP in the cytosol. Lipid A disaccaride synthase (EC 2.4.1.182), no gene assigned.
- ATP + Lipid A Disaccharide → ADP + H+ + 2,3,2'3'-Tetrakis(beta-hydroxymyristoyl)-D-glucosaminyl-1,6-beta-D-glucosamine 1,4'-bisphosphate in the cytosol. Tetraacyldisaccharide 4'kinase (EC 2.7.1.130), encoded by WP_040499093.1.
- CMP-3-deoxy-D-manno-octulosonate + 2,3,2'3'-Tetrakis(beta-hydroxymyristoyl)-D-glucosaminyl-1,6-beta-D-glucosamine 1,4'-bisphosphate → CMP + H+ + KDO-lipid IV(A) in the cytosol. 3-deoxy-D-manno-octulosonic acid transferase (EC 2.4.99.12), no gene assigned.
- CMP-3-deoxy-D-manno-octulosonate + KDO-lipid IV(A) → CMP + H+ + KDO(2)-lipid IV(A) in the cytosol. 3-deoxy-D-manno-octulosonic acid transferase (EC 2.4.99.13), no gene assigned.
- Dodecanoyl-ACP (n-C12:0ACP) + KDO(2)-lipid IV(A) → Acyl carrier protein + KDO(2)-lipid IV(A) with laurate in the cytosol. Endotoxin Synthesis (lauroyl transferase) (EC 2.3.1.241), encoded by HXS61_RS01935 [WP_006563882_1].
- KDO(2)-lipid IV(A) with laurate + Myristoyl-ACP (n-C14:0ACP) → Acyl carrier protein + KDO(2)-lipid (A) in the cytosol. Endotoxin Synthesis (myristoyl transferase) (EC 2.3.1.243), no gene assigned.
- Cis-hexadec-9-enoyl-[acyl-carrier protein] (n-C16:1) + KDO(2)-lipid IV(A) → Acyl carrier protein + KDO(2)-lipid IV(A) with palmitoleoyl in the cytosol. Endotoxin Synthesis (palmitoleoyl ACP), no gene assigned.
- KDO(2)-lipid IV(A) with palmitoleoyl + Myristoyl-ACP (n-C14:0ACP) → Acyl carrier protein + Cold adapted KDO(2)-lipid (A) in the cytosol. Endotoxin Synthesis (myristoyl transferase), no gene assigned.
- ATP [cytosol] + H2O [cytosol] + Cold adapted KDO(2)-lipid (A) [cytosol] → ADP [cytosol] + H+ [cytosol] + Phosphate [cytosol] + Cold adapted KDO(2)-lipid (A) [periplasm]. Lipid (cold) A transport via ABC system (periplasm), encoded by HXS61_RS05405 [WP_006564094_1].
- Cold adapted KDO(2)-lipid (A) [periplasm] → Cold adapted KDO(2)-lipid (A) [extracellular space]. Cold lipid A transport via vector (periplasm to extracellular), no gene assigned.
- H2O + UDP-2,3-bis(3-hydroxytetradecanoyl)glucosamine → 2 H+ + 2,3-Bis(3-hydroxytetradecanoyl)-beta-D-glucosaminyl 1-phosphate + UMP in the cytosol. UDP-sugar hydrolase (EC 3.6.1.54), no gene assigned.
- NAD+ + UDP-D-glucuronate → CO2 + NADH + UDP-4-keto-pyranose in the cytosol. UDP-glucuronate C-4'' decarboxylase (EC 1.1.1.305), no gene assigned.
- L-Glutamate + UDP-4-keto-pyranose ⇌ 2-Oxoglutarate + Uridine 5''-diphospho-{beta}-4-deoxy-4-amino-L-arabinose in the cytosol. UDP-4''-ketopentose:UDP-4-amino-4-deoxy-L-arabinose aminotransferase (EC 2.6.1.87), encoded by WP_006564353.1.
- Undecaprenyl phosphate-4-amino-4-deoxy-L-arabinose [cytosol] → Undecaprenyl phosphate-4-amino-4-deoxy-L-arabinose [periplasm]. Transport (cytoplasm to periplasm), no gene assigned.